Organism: Aliirhizobium smilacinae. Proteins placed by automatic annotation (unreviewed entries).

Sub-pathway: S-adenosyl-L-methionine from L-methionine
Step 1 of 1: methionine adenosyltransferase (EC 2.5.1.6). Genes: metK (FHP24_24625, A0A5C4XC85)
  L-methionine + ATP + H2O = S-adenosyl-L-methionine + phosphate + diphosphate [RHEA:21080]

Not placed at a step:
Other members. Genes: FHP24_08840 (A0A5C4XSG3)

Pathway: S-adenosyl-L-methionine biosynthesis (amino-acid biosynthesis) in Aliirhizobium smilacinae.
